Cysteine biosynthesis in Sporomusa termitida DSM 4440

Genome GCF_007641255.1 (Negativicutes); 3 of 8 orthologous groups present.

- CysH, Phosphoadenylyl sulfate (PAPS) reductase (COG0175; EC 1.8.4.8): SPTER_RS15825 (WP_144351262.1, 462 aa)
  [thioredoxin]-disulfide + sulfite + adenosine 3',5'-bisphosphate + 2 H(+) = [thioredoxin]-dithiol + 3'-phosphoadenylyl sulfate
- CysE, Serine acetyltransferase (COG1045; EC 2.3.1.30): SPTER_RS00115 (WP_144348503.1, 227 aa), SPTER_RS06030 (WP_144349499.1, 203 aa)
  L-serine + acetyl-CoA = O-acetyl-L-serine + CoA
- CysK, Cysteine synthase (COG0031; EC 2.5.1.47): SPTER_RS02870 (WP_144348970.1, 320 aa), SPTER_RS03215 (WP_144349029.1, 309 aa), SPTER_RS03240 (WP_144349032.1, 311 aa), SPTER_RS23895 (WP_144353075.1, 325 aa)
  O-acetyl-L-serine + hydrogen sulfide = L-cysteine + acetate
Not found in this genome: CysN (COG2895), MET3 (COG2046), CysC (COG0529), CysJ (COG0369), CysI (COG0155)
